Organism: Rickettsia argasii T170-B. Proteins placed by automatic annotation (unreviewed entries).

Member: D-alanine--D-alanine ligase (EC 6.3.2.4). Genes: ddl (RAT170B_0258, A0A0F3RG62)
  2 D-alanine + ATP = D-alanyl-D-alanine + ADP + phosphate + H(+) [RHEA:11224]
Member: UDP-N-acetylmuramate dehydrogenase (EC 1.3.1.98). Genes: murB (RAT170B_0257, A0A0F3RJR7)
  UDP-N-acetyl-alpha-D-muramate + NADP(+) = UDP-N-acetyl-3-O-(1-carboxyvinyl)-alpha-D-glucosamine + NADPH + H(+) [RHEA:12248]
Member: UDP-N-acetylmuramoyl-L-alanine--D-glutamate ligase (EC 6.3.2.9). Genes: murD (RAT170B_1278, A0A0F3RGZ2)
  UDP-N-acetyl-alpha-D-muramoyl-L-alanine + D-glutamate + ATP = UDP-N-acetyl-alpha-D-muramoyl-L-alanyl-D-glutamate + ADP + phosphate + H(+) [RHEA:16429]
Member: UDP-N-acetylglucosamine 1-carboxyvinyltransferase (EC 2.5.1.7). Genes: murA (RAT170B_1598, A0A0F3RBS7)
  phosphoenolpyruvate + UDP-N-acetyl-alpha-D-glucosamine = UDP-N-acetyl-3-O-(1-carboxyvinyl)-alpha-D-glucosamine + phosphate [RHEA:18681]
Member: UDP-N-acetylmuramate--L-alanine ligase (EC 6.3.2.8). Genes: murC (RAT170B_0256, A0A0F3RGN8)
  UDP-N-acetyl-alpha-D-muramate + L-alanine + ATP = UDP-N-acetyl-alpha-D-muramoyl-L-alanine + ADP + phosphate + H(+) [RHEA:23372]
Member: UDP-N-acetylmuramoyl-L-alanyl-D-glutamate--2,6-diaminopimelate ligase (EC 6.3.2.13). Genes: murE (RAT170B_0771, A0A0F3RF38)
  UDP-N-acetyl-alpha-D-muramoyl-L-alanyl-D-glutamate + meso-2,6-diaminopimelate + ATP = UDP-N-acetyl-alpha-D-muramoyl-L-alanyl-gamma-D-glutamyl-meso-2,6-diaminopimelate + ADP + phosphate + H(+) [RHEA:23676]
Member: peptidoglycan glycosyltransferase (EC 2.4.99.28). Genes: RAT170B_1050 (A0A0F3RFF5), pbpC (RAT170B_0157, A0A0F3RGF2), mrdB (RAT170B_0311, A0A0F3RHK7)
  [GlcNAc-(1->4)-Mur2Ac(oyl-L-Ala-gamma-D-Glu-L-Lys-D-Ala-D-Ala)](n)-di-trans,octa-cis-undecaprenyl diphosphate + beta-D-GlcNAc-(1->4)-Mur2Ac(oyl-L-Ala-gamma-D-Glu-L-Lys-D-Ala-D-Ala)-di-trans,octa-cis-undecaprenyl diphosphate = [GlcNAc-(1->4)-Mur2Ac(oyl-L-Ala-gamma-D-Glu-L-Lys-D-Ala-D-Ala)](n+1)-di-trans,octa-cis-undecaprenyl diphosphate + di-trans,octa-cis-undecaprenyl diphosphate + H(+) [RHEA:23708]
Member: UDP-N-acetylmuramoyl-tripeptide--D-alanyl-D-alanine ligase (EC 6.3.2.10). Genes: murF (RAT170B_0770, A0A0F3RIN7)
  D-alanyl-D-alanine + UDP-N-acetyl-alpha-D-muramoyl-L-alanyl-gamma-D-glutamyl-meso-2,6-diaminopimelate + ATP = UDP-N-acetyl-alpha-D-muramoyl-L-alanyl-gamma-D-glutamyl-meso-2,6-diaminopimeloyl-D-alanyl-D-alanine + ADP + phosphate + H(+) [RHEA:28374]
Member: phospho-N-acetylmuramoyl-pentapeptide-transferase (EC 2.7.8.13). Genes: mraY (RAT170B_0769, A0A0F3RFL4)
  UDP-N-acetyl-alpha-D-muramoyl-L-alanyl-gamma-D-glutamyl-meso-2,6-diaminopimeloyl-D-alanyl-D-alanine + di-trans,octa-cis-undecaprenyl phosphate = di-trans,octa-cis-undecaprenyl diphospho-N-acetyl-alpha-D-muramoyl-L-alanyl-D-glutamyl-meso-2,6-diaminopimeloyl-D-alanyl-D-alanine + UMP [RHEA:28386]
Member: undecaprenyldiphospho-muramoylpentapeptide beta-N-acetylglucosaminyltransferase (EC 2.4.1.227). Genes: murG (RAT170B_1276, A0A0F3REB8)
  di-trans,octa-cis-undecaprenyl diphospho-N-acetyl-alpha-D-muramoyl-L-alanyl-D-glutamyl-meso-2,6-diaminopimeloyl-D-alanyl-D-alanine + UDP-N-acetyl-alpha-D-glucosamine = di-trans,octa-cis-undecaprenyl diphospho-[N-acetyl-alpha-D-glucosaminyl-(1->4)]-N-acetyl-alpha-D-muramoyl-L-alanyl-D-glutamyl-meso-2,6-diaminopimeloyl-D-alanyl-D-alanine + UDP + H(+) [RHEA:31227]
Other members. Genes: mviN (RAT170B_0755, A0A0F3RIM3)

Pathway: peptidoglycan biosynthesis (cell wall biogenesis) in Rickettsia argasii T170-B.
